Amino sugar and nucleotide sugar metabolism - Helicobacter bizzozeronii
KEGG pathway hbi00520
Organism: Helicobacter bizzozeronii (Prokaryotes > Bacteria > Campylobacterota > Helicobacter)
The steps and any description are KEGG's general ones. This genome's genes are matched to them by orthology.
Class: Metabolism > Glycan biosynthesis and metabolism

UDP-MurNAc biosynthesis, Fru-6P => UDP-MurNAc (module M00995, complete in this genome):
1. D-Fructose 6-phosphate => D-Glucosamine 6-phosphate. L-Glutamine + D-Fructose 6-phosphate <=> L-Glutamate + D-Glucosamine 6-phosphate (R00768, EC 2.6.1.16). Catalysed by glutamine---fructose-6-phosphate transaminase (isomerizing): HBZC1_12770.
2. D-Glucosamine 6-phosphate <=> alpha-D-Glucosamine 1-phosphate. alpha-D-Glucosamine 1-phosphate <=> D-Glucosamine 6-phosphate (R02060, EC 5.4.2.10). Catalysed by phosphoglucosamine mutase: HBZC1_06660.
3. alpha-D-Glucosamine 1-phosphate => N-Acetyl-alpha-D-glucosamine 1-phosphate. Acetyl-CoA + alpha-D-Glucosamine 1-phosphate <=> CoA + N-Acetyl-alpha-D-glucosamine 1-phosphate (R05332, EC 2.3.1.157). Catalysed by bifunctional UDP-N-acetylglucosamine pyrophosphorylase / glucosamine-1-phosphate N-acetyltransferase: HBZC1_14100.
4. N-Acetyl-alpha-D-glucosamine 1-phosphate => UDP-N-acetyl-alpha-D-glucosamine. UTP + N-Acetyl-alpha-D-glucosamine 1-phosphate <=> Diphosphate + UDP-N-acetyl-alpha-D-glucosamine (R00416, EC 2.7.7.23). Catalysed by bifunctional UDP-N-acetylglucosamine pyrophosphorylase / glucosamine-1-phosphate N-acetyltransferase: HBZC1_14100.
5. UDP-N-acetyl-alpha-D-glucosamine => UDP-N-acetyl-3-(1-carboxyvinyl)-D-glucosamine. Phosphoenolpyruvate + UDP-N-acetyl-alpha-D-glucosamine <=> UDP-N-acetyl-3-(1-carboxyvinyl)-D-glucosamine + Orthophosphate (R00660, EC 2.5.1.7). Catalysed by UDP-N-acetylglucosamine 1-carboxyvinyltransferase: HBZC1_05190.
6. UDP-N-acetyl-3-(1-carboxyvinyl)-D-glucosamine => UDP-N-acetylmuramate. UDP-N-acetylmuramate + NAD+ <=> UDP-N-acetyl-3-(1-carboxyvinyl)-D-glucosamine + NADH + H+ (R03191, EC 1.3.1.98). Catalysed by UDP-N-acetylmuramate dehydrogenase: HBZC1_02720. Alternatively: UDP-N-acetylmuramate + NADP+ <=> UDP-N-acetyl-3-(1-carboxyvinyl)-D-glucosamine + NADPH + H+ (R03192, EC 1.3.1.98). Catalysed by UDP-N-acetylmuramate dehydrogenase: HBZC1_02720.

UDP-Glc biosynthesis, Glc => UDP-Glc (module M00549, complete in this genome):
1. alpha-D-Glucose => alpha-D-Glucose 6-phosphate. ATP + alpha-D-Glucose <=> ADP + alpha-D-Glucose 6-phosphate (R01786, EC 2.7.1.2). Catalysed by glucokinase: HBZC1_13390.
2. alpha-D-Glucose 6-phosphate <=> D-Glucose 1-phosphate. D-Glucose 1-phosphate <=> alpha-D-Glucose 6-phosphate (R00959, EC 5.4.2.2). Catalysed by phosphomannomutase / phosphoglucomutase: HBZC1_03230.
3. D-Glucose 1-phosphate <=> UDP-glucose. UTP + D-Glucose 1-phosphate <=> Diphosphate + UDP-glucose (R00289, EC 2.7.7.9). Catalysed by UTP--glucose-1-phosphate uridylyltransferase: HBZC1_05170.

GDP-Man biosynthesis, Man => GDP-Man (module M01015, partly present):
1. D-Mannose => D-Mannose 6-phosphate. Reaction R01326. No gene is listed for this step.
2. D-Mannose 6-phosphate <=> D-Mannose 1-phosphate (R01818, EC 5.4.2.8). Catalysed by phosphomannomutase / phosphoglucomutase: HBZC1_03230.
3. D-Mannose 1-phosphate <=> GDP-mannose. GTP + D-Mannose 1-phosphate <=> Diphosphate + GDP-mannose (R00885, EC 2.7.7.13). Catalysed by mannose-1-phosphate guanylyltransferase: HBZC1_04230.

Further reactions:
- UDP-glucose <=> UDP-alpha-D-galactose (R00291, EC 5.1.3.2). Catalysed by UDP-glucose 4-epimerase: HBZC1_15580.
- alpha-D-Glucose 6-phosphate <=> beta-D-Fructose 6-phosphate (R02740, EC 5.3.1.9). Catalysed by glucose-6-phosphate isomerase: HBZC1_13400.
- alpha-D-Glucose 6-phosphate <=> D-Fructose 6-phosphate (R13199, EC 5.3.1.9). Catalysed by glucose-6-phosphate isomerase: HBZC1_13400.
- GDP-L-fucose <=> GDP-4-dehydro-6-deoxy-D-mannose. GDP-L-fucose + NADP+ <=> GDP-4-dehydro-6-deoxy-D-mannose + NADPH + H+ (R05692, EC 1.1.1.271). Catalysed by GDP-L-fucose synthase: HBZC1_01450.

Other genes on the map:
- HBZC1_02540: UDP-N-acetylglucosamine 2-epimerase [K08068; EC 3.2.1.183]
- HBZC1_05440: hypothetical protein [K08080; EC 1.14.18.2]
- HBZC1_15200: lipopolysaccharide biosynthesis protein wbpB [K13016; EC 1.1.1.335]
- HBZC1_15180: degT/DnrJ/EryC1/StrS family protein [K13017; EC 2.6.1.98]
- HBZC1_15190: 2,3,4,5-tetrahydropyridine-2,6-dicarboxylate N-acetyltransferase [K13018; EC 2.3.1.201]
- HBZC1_15210: UDP-N-acetylglucosamine 2-epimerase [K13019; EC 5.1.3.23]
- HBZC1_15170: UDP-glucose dehydrogenase [K02474; EC 1.1.1.136, 1.1.1.-]
- HBZC1_08130: UDP-N-acetylglucosamine 4,6-dehydratase [K15894; EC 4.2.1.115]
- HBZC1_14300: C4 aminotransferase specific for PseB product (PseC, second step of pseudaminic acid biosynthesis) [K15895; EC 2.6.1.92]
- HBZC1_10960: flagellar protein G (flaG) [K15896; EC 2.3.1.202]
- HBZC1_10950: CMP-N-acetylneuraminic acid synthetase [K15897; EC 3.6.1.57]
- HBZC1_10970: N-acetylneuraminate synthase [K15898; EC 2.5.1.97]
- HBZC1_10930: N-Acetylneuraminate cytidylyltransferase [K15899; EC 2.7.7.81]
- HBZC1_02550: N-Acetylneuraminate cytidylyltransferase [K18431; EC 2.7.7.82]
- HBZC1_04240: GDP-mannose 4,6 dehydratase [K01711; EC 4.2.1.47]

Modules complete in this genome:
- UDP-Glc biosynthesis, Glc => UDP-Glc (M00549)
- UDP-GlcNAc biosynthesis, prokaryotes, Fru-6P => UDP-GlcNAc (M00909)
- UDP-MurNAc biosynthesis, Fru-6P => UDP-MurNAc (M00995)
